One subsystem of ccrgem Chondrus 1.3, a genome-scale metabolic model of Chondrus crispus: 4 reactions and 6 genes.

- formate + a tetrahydrofolate + ATP → an N10-formyl-tetrahydrofolate + ADP + phosphate in the cytosol. formate--tetrahydrofolate ligase, encoded by (CHC_T00009198001_1) or (CHC_T00009198001).
- a 5,10-methenyltetrahydrofolate + H2O ⇌ an N10-formyl-tetrahydrofolate + H+ in the cytosol. 5,10-Methenyltetrahydrofolate 5-hydrolase(decyclizing), encoded by (CHC_T00008670001_1) or (CHC_T00008680001_1).
- NADH + H+ + a 5,10-methylene-tetrahydrofolate → an N5-methyl-tetrahydrofolate + NAD+ in the cytosol. 5-methyltetrahydrofolate:NAD+ oxidoreductase, encoded by CHC_T00008486001_1.
- a 5,10-methylene-tetrahydrofolate + NADP+ ⇌ a 5,10-methenyltetrahydrofolate + NADPH in the cytosol. Methylenetetrahydrofolate dehydrogenase, encoded by (CHC_T00008670001_1) or (CHC_T00008680001_1) or (CHC_T00008680001).

Subsystem: reductive acetyl coenzyme A pathway I (homoacetogenic bacteria)